Thiamine metabolism - Candidatus Cytomitobacter primus
KEGG pathway cpri00730
Organism: Candidatus Cytomitobacter primus (Prokaryotes > Bacteria > Alphaproteobacteria > Cytomitobacter)
Genes are placed on KEGG's reference pathway by orthology. The organism may not use every step.
Class: Metabolism > Metabolism of cofactors and vitamins

Reactions:
- Thiamin diphosphate => Thiamin triphosphate. Thiamin diphosphate + ADP <=> Thiamin triphosphate + AMP (R11319, EC 2.7.4.3). Catalysed by adenylate kinase: FZC34_02280.
- [Enzyme]-cysteine + L-Cysteine => [Enzyme]-S-sulfanylcysteine. [Enzyme]-cysteine + L-Cysteine <=> [Enzyme]-S-sulfanylcysteine + L-Alanine (R07460, EC 2.8.1.7). Catalysed by cysteine desulfurase: FZC34_02695.
